Organism: Gemmobacter megaterium. Proteins placed by automatic annotation (unreviewed entries).

Sub-pathway: L-alanine and anthranilate from L-kynurenine
Step 1 of 1: kynureninase (EC 3.7.1.3). Genes: kynU (SAMN05421774_1044, A0A1N7NNC5)
  3-hydroxy-L-kynurenine + H2O = 3-hydroxyanthranilate + L-alanine + H(+) [RHEA:25143]
  L-kynurenine + H2O = anthranilate + L-alanine + H(+) [RHEA:16813]

Pathway: L-kynurenine degradation (amino-acid degradation) in Gemmobacter megaterium.
